Organism: Mycobacterium hiberniae. Proteins placed by automatic annotation (unreviewed entries).

Sub-pathway: adenosylcobalamin from cob(II)yrinate a,c-diamide
Step 2 of 7: corrinoid adenosyltransferase (EC 2.5.1.17). Genes: MHIB_08060 (A0A7I7X2A1)
  2 cob(II)yrinate a,c diamide + reduced [electron-transfer flavoprotein] + 2 ATP = 2 adenosylcob(III)yrinate a,c-diamide + 2 triphosphate + oxidized [electron-transfer flavoprotein] + 3 H(+) [RHEA:11528]
  2 cob(II)alamin + reduced [electron-transfer flavoprotein] + 2 ATP = 2 adenosylcob(III)alamin + 2 triphosphate + oxidized [electron-transfer flavoprotein] + 3 H(+) [RHEA:28671]
Step 5 of 7: adenosylcobinamide-phosphate guanylyltransferase (EC 2.7.7.62); adenosylcobinamide kinase (EC 2.7.1.156). Genes: MHIB_39530 (A0A7I7X8G7)
  adenosylcob(III)inamide phosphate + GTP + H(+) = adenosylcob(III)inamide-GDP + diphosphate [RHEA:22712]
  adenosylcob(III)inamide + ATP = adenosylcob(III)inamide phosphate + ADP + H(+) [RHEA:15769]
  adenosylcob(III)inamide + GTP = adenosylcob(III)inamide phosphate + GDP + H(+) [RHEA:15765]
Step 7 of 7: adenosylcobinamide-GDP ribazoletransferase (EC 2.7.8.26). Genes: cobS (MHIB_11390, A0A7I7X1M0)
  alpha-ribazole 5'-phosphate + adenosylcob(III)inamide-GDP = adenosylcob(III)alamin 5'-phosphate + GMP + H(+) [RHEA:23560]
  alpha-ribazole + adenosylcob(III)inamide-GDP = adenosylcob(III)alamin + GMP + H(+) [RHEA:16049]

Not placed at a step:
Other members. Genes: cobQ (MHIB_25870, A0A7I7X2S7), cobD (MHIB_25820, A0A7I7X3I3)

Pathway: adenosylcobalamin biosynthesis (cofactor biosynthesis) in Mycobacterium hiberniae.
